1,4-dihydroxy-2-naphthoate biosynthesis in Salmonella enterica subsp. enterica serovar Typhimurium str. SL1344

Class: Quinol/quinone metabolism. Proteins placed by automatic annotation (unreviewed entries).

Sub-pathway: 1,4-dihydroxy-2-naphthoate from chorismate
Step 1 of 7: isochorismate synthase (EC 5.4.4.2). Genes: menF (SL1344_2279, A0A0H3NNW7)
  chorismate = isochorismate [RHEA:18985]
Step 2 of 7: 2-succinyl-5-enolpyruvyl-6-hydroxy-3-cyclohexene-1-carboxylic-acid synthase (EC 2.2.1.9). Genes: menD (SL1344_2278, A0A0H3NDT8)
  isochorismate + 2-oxoglutarate + H(+) = 5-enolpyruvoyl-6-hydroxy-2-succinyl-cyclohex-3-ene-1-carboxylate + CO2 [RHEA:25593]
Step 3 of 7: 2-succinyl-6-hydroxy-2,4-cyclohexadiene-1-carboxylate synthase (EC 4.2.99.20). Genes: yfbB (SL1344_2277, A0A0H3NJM0)
  5-enolpyruvoyl-6-hydroxy-2-succinyl-cyclohex-3-ene-1-carboxylate = (1R,6R)-6-hydroxy-2-succinyl-cyclohexa-2,4-diene-1-carboxylate + pyruvate [RHEA:25597]
Step 4 of 7: o-succinylbenzoate synthase (EC 4.2.1.113). Genes: menC (SL1344_2275, A0A0H3NF98)
  (1R,6R)-6-hydroxy-2-succinyl-cyclohexa-2,4-diene-1-carboxylate = 2-succinylbenzoate + H2O [RHEA:10196]
Step 5 of 7: o-succinylbenzoate--CoA ligase (EC 6.2.1.26). Genes: menE (SL1344_2274, A0A0H3NNW2)
  2-succinylbenzoate + ATP + CoA = 2-succinylbenzoyl-CoA + AMP + diphosphate [RHEA:17009]
Step 6 of 7: 1,4-dihydroxy-2-naphthoyl-CoA synthase (EC 4.1.3.36). Genes: menB (SL1344_2276, A0A0H3NDN5)
  2-succinylbenzoyl-CoA + H(+) = 1,4-dihydroxy-2-naphthoyl-CoA + H2O [RHEA:26562]
Step 7 of 7: 1,4-dihydroxy-2-naphthoyl-CoA hydrolase (EC 3.1.2.28). Genes: menI (SL1344_1300, A0A0H3NKS7)
  1,4-dihydroxy-2-naphthoyl-CoA + H2O = 1,4-dihydroxy-2-naphthoate + CoA + H(+) [RHEA:26309]
